One subsystem of EMBL GEMs Martelella mediterranea DSM 17316 MACL11, a genome-scale metabolic model of Martelella mediterranea DSM 17316 MACL11: 19 reactions and 3 genes.
The model file names no subsystems; reactions are grouped by the subsystem or pathway that their identifiers have in BiGG, VMH, KEGG or MetaCyc, so a group may be only a fragment of its pathway.

reaction | equation | compartment | EC | gene rule | PMID
1,4-alpha-D-glucan transport via diffusion (extracellular to periplasm) irreversible | 1,4-alpha-D-glucan [extracellular space] → 1,4-alpha-D-glucan [periplasm] | several | 2.4.1.161 | - | -
4-hydroxybenzaldehyde transport via diffusion (extracellular to periplasm) | 4-Hydroxybenzaldehyde [extracellular space] ⇌ 4-Hydroxybenzaldehyde [periplasm] | several | - | WP_018067769.1 | -
Arsenate transporter (extracellular to periplasm) | Arsenate [extracellular space] ⇌ Arsenate [periplasm] | several | - | WP_018067769.1 | -
Butanol transport via diffusion (extracellular to periplasm) | Butanol [extracellular space] ⇌ Butanol [periplasm] | several | - | WP_018067769.1 | -
Benzyl alcohol transport via diffusion (extraorganism to periplasm) | Benzyl alcohol [periplasm] ⇌ Benzyl alcohol [extracellular space] | several | - | WP_018067769.1 | -
Fatty acid (dodecanoate) transport via facilitated irreversible diffusion (extracellular to periplasm) | Dodecanoate (n-C12:0) [extracellular space] → Dodecanoate (n-C12:0) [periplasm] | several | - | WP_051085088.1 | -
Guanine transport via diffusion (extracellular to periplasm) | Guanine [extracellular space] ⇌ Guanine [periplasm] | several | - | WP_018067769.1 | -
Hexadecanoate transport via facilitated irreversible diffusion (extracellular to periplasm) | Hexadecanoate (n-C16:0) [extracellular space] → Hexadecanoate (n-C16:0) [periplasm] | several | - | WP_051085088.1 | -
Hexadecenoate transport via facilitated irreversible diffusion (extracellular to periplasm) | Hexadecenoate (n-C16:1) [extracellular space] → Hexadecenoate (n-C16:1) [periplasm] | several | - | WP_051085088.1 | -
4-hydroxyphenylacetate transport via diffusion (extracellular to periplasm) | 4-Hydroxyphenylacetate [extracellular space] ⇌ 4-Hydroxyphenylacetate [periplasm] | several | - | WP_018064117.1 | -
Isobutyrate transport via diffusion (extracellular to periplasm) | Isobutyrate [extracellular space] ⇌ Isobutyrate [periplasm] | several | - | WP_018067769.1 | -
KDO(2)-lipid IV A transport via vector (periplasm to extracellular) | KDO(2)-lipid IV(A) [periplasm] → KDO(2)-lipid IV(A) [extracellular space] | several | - | - | -
Octadecanoate transport via facilitated irreversible diffusion (extracellular to periplasm) | Octadecanoate (n-C18:0) [extracellular space] → Octadecanoate (n-C18:0) [periplasm] | several | - | WP_051085088.1 | -
Octadecenoate (n-C18:1) transport via facilitated irreversible diffusion (extracellular to periplasm) | Octadecenoate (n-C18:1) [extracellular space] → Octadecenoate (n-C18:1) [periplasm] | several | - | WP_051085088.1 | -
Oxalate:Formate antiporter (extracellular to periplasm) | Oxalate [extracellular space] ⇌ Oxalate [periplasm] | several | - | WP_018067769.1 | -
Toluene  outer membrane porin transport | Toluene [extracellular space] ⇌ Toluene [periplasm] | several | - | WP_018067769.1 | -
Tetradecanoate transport via facilitated irreversible diffusion (extracellular to periplasm) | Tetradecanoate (n-C14:0) [extracellular space] → Tetradecanoate (n-C14:0) [periplasm] | several | - | WP_051085088.1 | -
Tetradecenoate transport via facilitated irreversible diffusion (extracellular to periplasm) | Tetradecenoate (n-C14:1) [extracellular space] → Tetradecenoate (n-C14:1) [periplasm] | several | - | WP_051085088.1 | -
Vanillate transport via diffusion  extracellular to periplasm | Vanillate [extracellular space] ⇌ Vanillate [periplasm] | several | - | - | -

Genes: WP_018067769.1, WP_051085088.1, WP_018064117.1

Subsystem: Transport, Outer Membrane